A KEGG organism pathway
Organism: Lactococcus protaetiae (Prokaryotes > Bacteria > Bacilli > Lactococcus)
Genes are placed on KEGG's reference pathway by orthology. The organism may not use every step.

[Genes]
FLP15_11955: undecaprenyl/decaprenyl-phosphate alpha-N-acetylglucosaminyl 1-phosphate transferase [K02851; EC 2.7.8.33, 2.7.8.35]

This pathway is O-Antigen repeat unit biosynthesis - Lactococcus protaetiae.
KEGG pathway lack00542
Class: Metabolism > Glycan biosynthesis and metabolism
